# Mucin type O-glycan biosynthesis - Myotis yumanensis (Yuma myotis)
KEGG pathway myum00512
Organism: Myotis yumanensis (Yuma myotis) (Eukaryotes > Animals > Mammals > Chiroptera)
Projected from a reference pathway through KEGG orthologs, so not all of it need apply to this organism.
Class: Metabolism > Glycan biosynthesis and metabolism

[O-glycan biosynthesis, mucin type core (module M00056, partly present)]
1) [Protein]-L-serine + UDP-N-acetyl-D-galactosamine => Tn antigen. UDP-N-acetyl-D-galactosamine + [Protein]-L-serine <=> UDP + Tn antigen (R05907, EC 2.4.1.41). Catalysed by polypeptide N-acetylgalactosaminyltransferase: GALNT9 (138997865), GALNT2 (138999323), GALNT8 (139005285), GALNT4 (139006860), GALNT6 (139007121), GALNT17 (139008986), GALNT10 (139010293), GALNTL6 (139010688), GALNT7 (139010689), GALNT16 (139012140), GALNT1 (139014162), GALNT3 (139015270), GALNT13 (139015311), GALNT5 (139015684), GALNT11 (139016059), GALNTL5 (139016061), GALNT18 (139017205), GALNT14 (139019384), GALNT12 (139020974), GALNT15 (139022334).
2) Tn antigen => Thomsen-Friedenreich antigen. UDP-D-galactose + Tn antigen <=> UDP + Thomsen-Friedenreich antigen (R05908, EC 2.4.1.122). Catalysed by glycoprotein-N-acetylgalactosamine 3-beta-galactosyltransferase: C1GALT1 (139016371).
3) Thomsen-Friedenreich antigen => (Gal)1 (GalNAc)1 (GlcNAc)1 (Ser/Thr)1. UDP-N-acetyl-D-glucosamine + Thomsen-Friedenreich antigen <=> UDP + G00025 (R05912, EC 2.4.1.102). Catalysed by beta-1,3-galactosyl-O-glycosyl-glycoprotein beta-1,6-N-acetylglucosaminyltransferase: 139015673, GCNT1 (139021173); N-acetylglucosaminyltransferase 3, mucin type: GCNT3 (139014815); beta-1,6-N-acetylglucosaminyltransferase 4: GCNT4 (139008678).
4) From the product of step 1: Tn antigen => (GalNAc)1 (GlcNAc)1 (Ser/Thr)1. Reaction R05909. No gene is listed for this step.
5) (GalNAc)1 (GlcNAc)1 (Ser/Thr)1 => (GalNAc)1 (GlcNAc)2 (Ser/Thr)1. UDP-N-acetyl-D-glucosamine + G00028 <=> UDP + G00029 (R05915, EC 2.4.1.148). Catalysed by N-acetylglucosaminyltransferase 3, mucin type: GCNT3.
6) From the product of step 1: Tn antigen => (GalNAc)1 (GlcNAc)1 (Ser/Thr)1. UDP-N-acetyl-D-glucosamine + Tn antigen <=> UDP + G00031 (R05910, EC 2.4.1.102). Catalysed by beta-1,3-galactosyl-O-glycosyl-glycoprotein beta-1,6-N-acetylglucosaminyltransferase: 139015673, GCNT1.

[Further reactions]
* Tn antigen => Sialyl-Tn antigen. CMP-N-acetylneuraminate + Tn antigen <=> CMP + Sialyl-Tn antigen (R05911, EC 2.4.3.3). Catalysed by alpha-N-acetylgalactosaminide alpha-2,6-sialyltransferase (sialyltransferase 7A): ST6GALNAC1 (138993785).
* Thomsen-Friedenreich antigen => Sialyl T antigen. CMP-N-acetylneuraminate + Thomsen-Friedenreich antigen <=> CMP + Sialyl T antigen (R05913, EC 2.4.3.4). Catalysed by beta-galactoside alpha-2,3-sialyltransferase (sialyltransferase 4A): ST3GAL1 (138993260); beta-galactoside alpha-2,3-sialyltransferase (sialyltransferase 4B): ST3GAL2 (138996870).
* Sialyl T antigen => (Gal)1 (GalNAc)1 (Neu5Ac)2 (Ser/Thr)1. CMP-N-acetylneuraminate + Sialyl T antigen <=> CMP + G00027 (R05914, EC 2.4.3.3, 2.4.3.7). Catalysed by N-acetylgalactosaminide alpha-2,6-sialyltransferase (sialyltransferase 7C): ST6GALNAC3 (139001850); N-acetylgalactosaminide alpha-2,6-sialyltransferase (sialyltransferase 7D): ST6GALNAC4 (139020391); alpha-N-acetylgalactosaminide alpha-2,6-sialyltransferase (sialyltransferase 7A): ST6GALNAC1; alpha-N-acetylgalactosaminide alpha-2,6-sialyltransferase (sialyltransferase 7B): ST6GALNAC2 (138993730).
* Thomsen-Friedenreich antigen => (Gal)1 (GalNAc)1 (Neu5Ac)1 (Ser/Thr)1. CMP-N-acetylneuraminate + Thomsen-Friedenreich antigen <=> CMP + G10794 (R12704, EC 2.4.3.3). Catalysed by alpha-N-acetylgalactosaminide alpha-2,6-sialyltransferase (sialyltransferase 7A): ST6GALNAC1; alpha-N-acetylgalactosaminide alpha-2,6-sialyltransferase (sialyltransferase 7B): ST6GALNAC2.
* (GalNAc)1 (GlcNAc)1 (Ser/Thr)1 => (Gal)1 (GalNAc)1 (GlcNAc)1 (Ser/Thr)1. UDP-D-galactose + G00031 <=> UDP + G00032 (R07628, EC 2.4.1.-). Catalysed by beta-1,4-galactosyltransferase 5: B4GALT5 (139013632).
